L-cysteine biosynthesis in Aphanomyces invadans

Class: Amino-acid biosynthesis. Proteins placed by automatic annotation (unreviewed entries).

Sub-pathway: L-cysteine from L-homocysteine and L-serine
Step 1 of 2: cystathionine beta-synthase (EC 4.2.1.22). Genes: DYB32_005683 (A0A3R6WKL6), DYB32_007809 (A0A418AML0)
  L-homocysteine + L-serine = L,L-cystathionine + H2O [RHEA:10112]
